# MDP0000923690 targets (part 1 of 3)

Organism: Malus domestica
Source: PlantRegMap
Method: promoter scan with the factor's binding motif, no further support

Genes with the motif in their promoter (5637):
MDP0000005892 MDP0000006177 MDP0000010661 MDP0000012693 MDP0000014365 MDP0000021756 MDP0000021772 MDP0000024484 MDP0000025145 MDP0000026514 MDP0000030527 MDP0000033287 MDP0000033458 MDP0000033699 MDP0000034413 MDP0000036388 MDP0000040235 MDP0000040238 MDP0000040244 MDP0000040248 MDP0000040251 MDP0000040255 MDP0000040259 MDP0000044099 MDP0000045645
MDP0000049514 MDP0000061330 MDP0000061332 MDP0000063945 MDP0000065975 MDP0000067637 MDP0000069844 MDP0000069846 MDP0000071677 MDP0000075705 MDP0000083035 MDP0000088540 MDP0000088788 MDP0000093883 MDP0000094058 MDP0000095013 MDP0000095375 MDP0000095486 MDP0000097759 MDP0000118825 MDP0000118943 MDP0000119134 MDP0000119422 MDP0000119427 MDP0000119551
MDP0000119600 MDP0000119699 MDP0000119725 MDP0000119800 MDP0000119814 MDP0000119856 MDP0000119858 MDP0000119904 MDP0000119926 MDP0000120033 MDP0000120172 MDP0000120175 MDP0000120188 MDP0000120204 MDP0000120250 MDP0000120285 MDP0000120359 MDP0000120387 MDP0000120430 MDP0000120572 MDP0000120649 MDP0000120732 MDP0000120760 MDP0000120778 MDP0000120797
MDP0000120828 MDP0000120881 MDP0000120928 MDP0000120934 MDP0000121055 MDP0000121116 MDP0000121243 MDP0000121291 MDP0000121345 MDP0000121415 MDP0000121461 MDP0000121464 MDP0000121525 MDP0000121526 MDP0000121566 MDP0000121575 MDP0000121576 MDP0000121598 MDP0000121603 MDP0000121625 MDP0000121633 MDP0000121634 MDP0000121646 MDP0000121657 MDP0000121690
MDP0000121754 MDP0000121756 MDP0000121783 MDP0000121822 MDP0000121840 MDP0000121850 MDP0000121883 MDP0000121948 MDP0000122079 MDP0000122084 MDP0000122126 MDP0000122329 MDP0000122382 MDP0000122458 MDP0000122464 MDP0000122465 MDP0000122478 MDP0000122515 MDP0000122554 MDP0000122563 MDP0000122571 MDP0000122651 MDP0000122716 MDP0000122824 MDP0000122913
MDP0000122923 MDP0000122935 MDP0000122978 MDP0000122993 MDP0000123004 MDP0000123025 MDP0000123044 MDP0000123144 MDP0000123172 MDP0000123186 MDP0000123338 MDP0000123418 MDP0000123429 MDP0000123443 MDP0000123463 MDP0000123571 MDP0000123659 MDP0000123802 MDP0000123905 MDP0000123998 MDP0000124013 MDP0000124069 MDP0000124089 MDP0000124102 MDP0000124196
MDP0000124211 MDP0000124256 MDP0000124281 MDP0000124417 MDP0000124500 MDP0000124535 MDP0000124536 MDP0000124599 MDP0000124626 MDP0000124674 MDP0000124675 MDP0000124719 MDP0000124742 MDP0000124752 MDP0000124781 MDP0000124821 MDP0000124829 MDP0000124868 MDP0000124927 MDP0000124935 MDP0000124945 MDP0000125193 MDP0000125194 MDP0000125233 MDP0000125237
MDP0000125344 MDP0000125401 MDP0000125428 MDP0000125452 MDP0000125463 MDP0000125524 MDP0000125572 MDP0000125601 MDP0000125618 MDP0000125650 MDP0000125671 MDP0000125673 MDP0000125687 MDP0000125731 MDP0000125742 MDP0000125748 MDP0000125777 MDP0000125782 MDP0000125821 MDP0000125950 MDP0000126178 MDP0000126184 MDP0000126232 MDP0000126323 MDP0000126328
MDP0000126351 MDP0000126384 MDP0000126483 MDP0000126728 MDP0000126770 MDP0000126801 MDP0000126842 MDP0000126850 MDP0000126972 MDP0000126992 MDP0000127005 MDP0000127009 MDP0000127015 MDP0000127025 MDP0000127106 MDP0000127117 MDP0000127234 MDP0000127332 MDP0000127491 MDP0000127498 MDP0000127499 MDP0000127510 MDP0000127521 MDP0000127586 MDP0000127659
MDP0000127732 MDP0000127781 MDP0000127813 MDP0000127989 MDP0000127993 MDP0000127994 MDP0000128008 MDP0000128030 MDP0000128052 MDP0000128061 MDP0000128121 MDP0000128123 MDP0000128173 MDP0000128231 MDP0000128281 MDP0000128299 MDP0000128438 MDP0000128446 MDP0000128464 MDP0000128581 MDP0000128604 MDP0000128624 MDP0000128651 MDP0000128730 MDP0000128767
MDP0000128803 MDP0000128827 MDP0000128931 MDP0000128937 MDP0000129028 MDP0000129053 MDP0000129083 MDP0000129112 MDP0000129126 MDP0000129163 MDP0000129295 MDP0000129347 MDP0000129394 MDP0000129515 MDP0000129532 MDP0000129664 MDP0000129775 MDP0000129804 MDP0000129860 MDP0000129882 MDP0000129913 MDP0000129926 MDP0000129942 MDP0000129965 MDP0000129970
MDP0000130254 MDP0000130267 MDP0000130270 MDP0000130368 MDP0000130370 MDP0000130509 MDP0000130534 MDP0000130539 MDP0000130594 MDP0000130619 MDP0000130684 MDP0000130706 MDP0000130707 MDP0000130822 MDP0000130824 MDP0000130825 MDP0000130849 MDP0000130987 MDP0000130988 MDP0000131115 MDP0000131142 MDP0000131161 MDP0000131213 MDP0000131262 MDP0000131346
MDP0000131366 MDP0000131368 MDP0000131397 MDP0000131468 MDP0000131531 MDP0000131550 MDP0000131572 MDP0000131577 MDP0000131597 MDP0000131637 MDP0000131763 MDP0000131899 MDP0000131913 MDP0000131917 MDP0000132070 MDP0000132263 MDP0000132276 MDP0000132298 MDP0000132360 MDP0000132440 MDP0000132451 MDP0000132471 MDP0000132521 MDP0000132630 MDP0000132654
MDP0000132671 MDP0000132839 MDP0000132843 MDP0000132855 MDP0000132870 MDP0000132929 MDP0000132977 MDP0000132990 MDP0000133157 MDP0000133188 MDP0000133198 MDP0000133203 MDP0000133245 MDP0000133254 MDP0000133340 MDP0000133347 MDP0000133538 MDP0000133698 MDP0000133706 MDP0000133743 MDP0000134002 MDP0000134018 MDP0000134023 MDP0000134189 MDP0000134248
MDP0000134273 MDP0000134332 MDP0000134347 MDP0000134513 MDP0000134521 MDP0000134558 MDP0000134601 MDP0000134605 MDP0000134637 MDP0000134680 MDP0000134833 MDP0000134899 MDP0000134906 MDP0000135002 MDP0000135021 MDP0000135059 MDP0000135063 MDP0000135207 MDP0000135235 MDP0000135244 MDP0000135262 MDP0000135303 MDP0000135365 MDP0000135386 MDP0000135469
MDP0000135482 MDP0000135530 MDP0000135668 MDP0000135784 MDP0000135807 MDP0000135827 MDP0000135860 MDP0000135877 MDP0000135974 MDP0000136030 MDP0000136032 MDP0000136041 MDP0000136104 MDP0000136236 MDP0000136240 MDP0000136254 MDP0000136272 MDP0000136422 MDP0000136459 MDP0000136520 MDP0000136609 MDP0000136626 MDP0000136642 MDP0000136698 MDP0000136708
MDP0000136727 MDP0000136785 MDP0000136805 MDP0000136836 MDP0000137073 MDP0000137117 MDP0000137159 MDP0000137170 MDP0000137327 MDP0000137418 MDP0000137551 MDP0000137561 MDP0000137655 MDP0000137782 MDP0000137841 MDP0000137911 MDP0000137948 MDP0000137970 MDP0000138035 MDP0000138039 MDP0000138059 MDP0000138065 MDP0000138204 MDP0000138221 MDP0000138275
MDP0000138284 MDP0000138293 MDP0000138400 MDP0000138444 MDP0000138466 MDP0000138467 MDP0000138501 MDP0000138607 MDP0000138612 MDP0000138651 MDP0000138669 MDP0000138695 MDP0000138730 MDP0000138792 MDP0000138824 MDP0000138852 MDP0000138874 MDP0000138890 MDP0000138972 MDP0000139052 MDP0000139097 MDP0000139203 MDP0000139211 MDP0000139227 MDP0000139228
MDP0000139297 MDP0000139362 MDP0000139392 MDP0000139465 MDP0000139526 MDP0000139585 MDP0000139629 MDP0000139637 MDP0000139654 MDP0000139664 MDP0000139731 MDP0000139807 MDP0000139961 MDP0000139962 MDP0000140024 MDP0000140151 MDP0000140187 MDP0000140220 MDP0000140233 MDP0000140313 MDP0000140406 MDP0000140444 MDP0000140569 MDP0000140589 MDP0000140721
MDP0000140818 MDP0000140907 MDP0000140963 MDP0000141160 MDP0000141329 MDP0000141429 MDP0000141448 MDP0000141481 MDP0000141605 MDP0000141773 MDP0000141837 MDP0000142076 MDP0000142084 MDP0000142098 MDP0000142188 MDP0000142206 MDP0000142241 MDP0000142266 MDP0000142389 MDP0000142403 MDP0000142456 MDP0000142478 MDP0000142574 MDP0000142664 MDP0000142665
MDP0000142667 MDP0000142676 MDP0000142734 MDP0000142743 MDP0000142785 MDP0000142810 MDP0000142826 MDP0000142861 MDP0000142895 MDP0000142937 MDP0000142966 MDP0000143005 MDP0000143011 MDP0000143015 MDP0000143036 MDP0000143048 MDP0000143092 MDP0000143143 MDP0000143156 MDP0000143163 MDP0000143222 MDP0000143280 MDP0000143342 MDP0000143368 MDP0000143373
MDP0000143458 MDP0000143488 MDP0000143554 MDP0000143570 MDP0000143633 MDP0000143659 MDP0000143677 MDP0000143757 MDP0000143860 MDP0000143864 MDP0000144134 MDP0000144197 MDP0000144203 MDP0000144307 MDP0000144391 MDP0000144474 MDP0000144551 MDP0000144695 MDP0000144784 MDP0000144792 MDP0000144793 MDP0000144846 MDP0000144861 MDP0000145032 MDP0000145046
MDP0000145104 MDP0000145183 MDP0000145244 MDP0000145401 MDP0000145422 MDP0000145430 MDP0000145525 MDP0000145527 MDP0000145554 MDP0000145752 MDP0000145760 MDP0000145763 MDP0000145897 MDP0000145960 MDP0000145996 MDP0000146017 MDP0000146054 MDP0000146106 MDP0000146195 MDP0000146221 MDP0000146312 MDP0000146449 MDP0000146605 MDP0000146613 MDP0000146718
MDP0000146811 MDP0000146867 MDP0000146914 MDP0000146926 MDP0000146979 MDP0000146990 MDP0000147034 MDP0000147137 MDP0000147232 MDP0000147250 MDP0000147260 MDP0000147294 MDP0000147342 MDP0000147391 MDP0000147415 MDP0000147419 MDP0000147448 MDP0000147470 MDP0000147542 MDP0000147546 MDP0000147563 MDP0000147614 MDP0000147635 MDP0000147667 MDP0000147688
MDP0000147700 MDP0000147739 MDP0000147745 MDP0000147794 MDP0000147796 MDP0000147846 MDP0000147906 MDP0000147914 MDP0000148024 MDP0000148175 MDP0000148247 MDP0000148258 MDP0000148260 MDP0000148339 MDP0000148377 MDP0000148414 MDP0000148485 MDP0000148535 MDP0000148564 MDP0000148675 MDP0000148815 MDP0000148820 MDP0000148832 MDP0000148840 MDP0000148860
MDP0000148952 MDP0000149018 MDP0000149028 MDP0000149050 MDP0000149064 MDP0000149162 MDP0000149168 MDP0000149222 MDP0000149241 MDP0000149320 MDP0000149354 MDP0000149417 MDP0000149474 MDP0000149478 MDP0000149513 MDP0000149527 MDP0000149531 MDP0000149570 MDP0000149623 MDP0000149663 MDP0000149829 MDP0000149830 MDP0000149857 MDP0000149922 MDP0000149943
MDP0000150033 MDP0000150051 MDP0000150092 MDP0000150157 MDP0000150191 MDP0000150210 MDP0000150290 MDP0000150328 MDP0000150409 MDP0000150414 MDP0000150446 MDP0000150480 MDP0000150492 MDP0000150544 MDP0000150749 MDP0000150861 MDP0000151185 MDP0000151202 MDP0000151273 MDP0000151289 MDP0000151350 MDP0000151484 MDP0000151526 MDP0000151582 MDP0000151626
MDP0000151679 MDP0000151687 MDP0000151688 MDP0000151767 MDP0000151871 MDP0000151939 MDP0000151974 MDP0000152049 MDP0000152067 MDP0000152076 MDP0000152120 MDP0000152152 MDP0000152179 MDP0000152232 MDP0000152253 MDP0000152287 MDP0000152290 MDP0000152359 MDP0000152364 MDP0000152377 MDP0000152400 MDP0000152410 MDP0000152434 MDP0000152438 MDP0000152448
MDP0000152700 MDP0000152703 MDP0000152719 MDP0000152771 MDP0000152807 MDP0000152817 MDP0000152819 MDP0000152966 MDP0000153023 MDP0000153044 MDP0000153051 MDP0000153069 MDP0000153159 MDP0000153285 MDP0000153306 MDP0000153354 MDP0000153362 MDP0000153379 MDP0000153395 MDP0000153556 MDP0000153587 MDP0000153655 MDP0000153733 MDP0000153745 MDP0000154013
MDP0000154121 MDP0000154214 MDP0000154312 MDP0000154356 MDP0000154438 MDP0000154467 MDP0000154475 MDP0000154686 MDP0000154776 MDP0000154788 MDP0000154812 MDP0000154855 MDP0000154864 MDP0000154902 MDP0000154928 MDP0000154937 MDP0000154986 MDP0000155018 MDP0000155034 MDP0000155049 MDP0000155096 MDP0000155133 MDP0000155154 MDP0000155190 MDP0000155206
MDP0000155265 MDP0000155304 MDP0000155321 MDP0000155374 MDP0000155450 MDP0000155503 MDP0000155540 MDP0000155653 MDP0000155691 MDP0000155715 MDP0000155718 MDP0000155725 MDP0000155744 MDP0000156045 MDP0000156057 MDP0000156343 MDP0000156350 MDP0000156363 MDP0000156376 MDP0000156450 MDP0000156582 MDP0000156670 MDP0000156682 MDP0000156700 MDP0000156841
MDP0000156895 MDP0000156943 MDP0000156948 MDP0000157029 MDP0000157033 MDP0000157034 MDP0000157035 MDP0000157081 MDP0000157111 MDP0000157113 MDP0000157147 MDP0000157297 MDP0000157382 MDP0000157397 MDP0000157416 MDP0000157423 MDP0000157497 MDP0000157526 MDP0000157606 MDP0000157712 MDP0000157771 MDP0000157824 MDP0000157869 MDP0000157929 MDP0000157946
MDP0000157997 MDP0000158077 MDP0000158091 MDP0000158157 MDP0000158215 MDP0000158421 MDP0000158436 MDP0000158453 MDP0000158598 MDP0000158669 MDP0000158812 MDP0000158821 MDP0000158877 MDP0000158888 MDP0000158893 MDP0000158907 MDP0000159111 MDP0000159239 MDP0000159280 MDP0000159548 MDP0000159583 MDP0000159656 MDP0000159713 MDP0000159735 MDP0000159747
MDP0000159869 MDP0000159899 MDP0000159916 MDP0000160020 MDP0000160076 MDP0000160092 MDP0000160156 MDP0000160227 MDP0000160248 MDP0000160288 MDP0000160422 MDP0000160526 MDP0000160541 MDP0000160621 MDP0000160630 MDP0000160665 MDP0000160704 MDP0000160747 MDP0000160790 MDP0000160876 MDP0000160924 MDP0000160938 MDP0000160965 MDP0000160980 MDP0000161033
MDP0000161063 MDP0000161139 MDP0000161195 MDP0000161239 MDP0000161275 MDP0000161314 MDP0000161368 MDP0000161386 MDP0000161388 MDP0000161397 MDP0000161417 MDP0000161424 MDP0000161487 MDP0000161505 MDP0000161533 MDP0000161591 MDP0000161691 MDP0000161703 MDP0000161757 MDP0000161758 MDP0000161810 MDP0000161846 MDP0000161886 MDP0000161954 MDP0000161957
MDP0000162058 MDP0000162143 MDP0000162231 MDP0000162509 MDP0000162514 MDP0000162529 MDP0000162579 MDP0000162583 MDP0000162598 MDP0000162817 MDP0000162891 MDP0000162900 MDP0000162939 MDP0000163041 MDP0000163088 MDP0000163137 MDP0000163157 MDP0000163242 MDP0000163338 MDP0000163346 MDP0000163448 MDP0000163467 MDP0000163493 MDP0000163572 MDP0000163618
MDP0000163645 MDP0000163709 MDP0000163783 MDP0000163852 MDP0000163924 MDP0000164000 MDP0000164086 MDP0000164138 MDP0000164161 MDP0000164180 MDP0000164250 MDP0000164315 MDP0000164330 MDP0000164409 MDP0000164415 MDP0000164430 MDP0000164562 MDP0000164620 MDP0000164738 MDP0000164756 MDP0000164823 MDP0000164906 MDP0000164941 MDP0000165031 MDP0000165290
MDP0000165341 MDP0000165534 MDP0000165587 MDP0000165591 MDP0000165593 MDP0000165594 MDP0000165699 MDP0000165715 MDP0000165724 MDP0000165749 MDP0000165865 MDP0000165993 MDP0000166028 MDP0000166195 MDP0000166224 MDP0000166302 MDP0000166375 MDP0000166535 MDP0000166578 MDP0000166584 MDP0000166590 MDP0000166647 MDP0000166937 MDP0000166993 MDP0000167161
MDP0000167286 MDP0000167299 MDP0000167309 MDP0000167338 MDP0000167354 MDP0000167387 MDP0000167389 MDP0000167445 MDP0000167570 MDP0000167630 MDP0000167633 MDP0000167646 MDP0000167665 MDP0000167870 MDP0000167937 MDP0000167955 MDP0000168054 MDP0000168101 MDP0000168165 MDP0000168263 MDP0000168540 MDP0000168547 MDP0000168556 MDP0000168773 MDP0000168781
MDP0000168857 MDP0000168897 MDP0000168904 MDP0000169076 MDP0000169113 MDP0000169210 MDP0000169216 MDP0000169338 MDP0000169407 MDP0000169446 MDP0000169615 MDP0000169661 MDP0000169669 MDP0000169680 MDP0000169700 MDP0000169745 MDP0000169750 MDP0000169812 MDP0000169885 MDP0000169888 MDP0000169913 MDP0000169915 MDP0000169935 MDP0000169985 MDP0000170291
MDP0000170301 MDP0000170302 MDP0000170317 MDP0000170374 MDP0000170436 MDP0000170524 MDP0000170589 MDP0000170708 MDP0000170798 MDP0000170800 MDP0000170853 MDP0000170857 MDP0000170858 MDP0000170892 MDP0000170959 MDP0000171216 MDP0000171364 MDP0000171440 MDP0000171453 MDP0000171509 MDP0000171607 MDP0000171683 MDP0000171689 MDP0000171695 MDP0000171724
MDP0000171744 MDP0000171887 MDP0000171996 MDP0000172052 MDP0000172063 MDP0000172095 MDP0000172148 MDP0000172418 MDP0000172436 MDP0000172451 MDP0000172456 MDP0000172461 MDP0000172467 MDP0000172471 MDP0000172510 MDP0000172556 MDP0000172558 MDP0000172607 MDP0000172710 MDP0000172801 MDP0000172849 MDP0000172862 MDP0000172863 MDP0000172879 MDP0000173149
MDP0000173284 MDP0000173375 MDP0000173395 MDP0000173425 MDP0000173446 MDP0000173477 MDP0000173498 MDP0000173545 MDP0000173566 MDP0000173686 MDP0000173749 MDP0000173769 MDP0000174059 MDP0000174161 MDP0000174282 MDP0000174334 MDP0000174368 MDP0000174419 MDP0000174449 MDP0000174469 MDP0000174515 MDP0000174581 MDP0000174606 MDP0000174666 MDP0000174748
MDP0000174822 MDP0000174843 MDP0000174961 MDP0000175004 MDP0000175066 MDP0000175138 MDP0000175169 MDP0000175175 MDP0000175177 MDP0000175191 MDP0000175200 MDP0000175245 MDP0000175335 MDP0000175344 MDP0000175375 MDP0000175377 MDP0000175425 MDP0000175433 MDP0000175610 MDP0000175650 MDP0000175692 MDP0000175827 MDP0000175834 MDP0000175835 MDP0000175904
MDP0000176042 MDP0000176096 MDP0000176217 MDP0000176224 MDP0000176263 MDP0000176409 MDP0000176476 MDP0000176510 MDP0000176530 MDP0000176613 MDP0000176668 MDP0000176798 MDP0000176820 MDP0000176892 MDP0000176958 MDP0000176965 MDP0000176974 MDP0000177051 MDP0000177061 MDP0000177070 MDP0000177179 MDP0000177217 MDP0000177219 MDP0000177330 MDP0000177425
MDP0000177568 MDP0000177575 MDP0000177612 MDP0000177661 MDP0000177664 MDP0000177665 MDP0000177787 MDP0000177865 MDP0000177991 MDP0000177998 MDP0000178042 MDP0000178079 MDP0000178307 MDP0000178402 MDP0000178426 MDP0000178506 MDP0000178512 MDP0000178527 MDP0000178529 MDP0000178575 MDP0000178586 MDP0000178641 MDP0000178668 MDP0000178814 MDP0000178821
MDP0000178921 MDP0000178930 MDP0000178973 MDP0000179083 MDP0000179181 MDP0000179306 MDP0000179421 MDP0000179437 MDP0000179520 MDP0000179656 MDP0000179736 MDP0000179768 MDP0000179880 MDP0000179973 MDP0000180012 MDP0000180189 MDP0000180226 MDP0000180284 MDP0000180310 MDP0000180373 MDP0000180382 MDP0000180409 MDP0000180438 MDP0000180538 MDP0000180676
MDP0000180752 MDP0000180849 MDP0000180879 MDP0000181123 MDP0000181150 MDP0000181157 MDP0000181206 MDP0000181324 MDP0000181347 MDP0000181362 MDP0000181457 MDP0000181464 MDP0000181528 MDP0000181535 MDP0000181570 MDP0000181606 MDP0000181641 MDP0000181802 MDP0000181883 MDP0000181923 MDP0000181940 MDP0000182020 MDP0000182036 MDP0000182066 MDP0000182164
MDP0000182230 MDP0000182262 MDP0000182445 MDP0000182482 MDP0000182487 MDP0000182493 MDP0000182579 MDP0000182585 MDP0000182589 MDP0000182695 MDP0000182740 MDP0000182763 MDP0000182852 MDP0000182870 MDP0000182885 MDP0000182939 MDP0000182948 MDP0000183112 MDP0000183172 MDP0000183238 MDP0000183257 MDP0000183286 MDP0000183375 MDP0000183384 MDP0000183456
MDP0000183540 MDP0000183588 MDP0000183593 MDP0000183627 MDP0000183688 MDP0000183717 MDP0000183836 MDP0000183933 MDP0000183958 MDP0000184002 MDP0000184044 MDP0000184045 MDP0000184048 MDP0000184106 MDP0000184143 MDP0000184228 MDP0000184234 MDP0000184270 MDP0000184300 MDP0000184450 MDP0000184546 MDP0000184567 MDP0000184606 MDP0000184743 MDP0000184929
MDP0000184957 MDP0000184989 MDP0000185145 MDP0000185178 MDP0000185251 MDP0000185270 MDP0000185280 MDP0000185288 MDP0000185304 MDP0000185340 MDP0000185594 MDP0000185595 MDP0000185661 MDP0000185713 MDP0000185766 MDP0000185769 MDP0000185820 MDP0000185846 MDP0000185881 MDP0000185953 MDP0000185979 MDP0000186016 MDP0000186080 MDP0000186131 MDP0000186207
MDP0000186226 MDP0000186231 MDP0000186269 MDP0000186303 MDP0000186363 MDP0000186366 MDP0000186381 MDP0000186423 MDP0000186497 MDP0000186511 MDP0000186517 MDP0000186531 MDP0000186541 MDP0000186548 MDP0000186552 MDP0000186553 MDP0000186555 MDP0000186556 MDP0000186579 MDP0000186627 MDP0000186646 MDP0000186694 MDP0000186775 MDP0000186783 MDP0000186827
MDP0000186860 MDP0000186872 MDP0000186944 MDP0000186947 MDP0000186964 MDP0000187088 MDP0000187200 MDP0000187225 MDP0000187287 MDP0000187320 MDP0000187345 MDP0000187392 MDP0000187475 MDP0000187591 MDP0000187637 MDP0000187655 MDP0000187697 MDP0000187830 MDP0000187921 MDP0000188003 MDP0000188077 MDP0000188093 MDP0000188138 MDP0000188336 MDP0000188529
MDP0000188531 MDP0000188562 MDP0000188581 MDP0000188613 MDP0000188633 MDP0000188674 MDP0000188868 MDP0000188873 MDP0000188935 MDP0000188942 MDP0000188945 MDP0000189018 MDP0000189113 MDP0000189196 MDP0000189355 MDP0000189372 MDP0000189384 MDP0000189388 MDP0000189484 MDP0000189545 MDP0000189558 MDP0000189718 MDP0000189736 MDP0000189779 MDP0000189893
MDP0000189941 MDP0000189952 MDP0000190030 MDP0000190066 MDP0000190067 MDP0000190175 MDP0000190247 MDP0000190276 MDP0000190316 MDP0000190369 MDP0000190405 MDP0000190438 MDP0000190508 MDP0000190530 MDP0000190553 MDP0000190809 MDP0000190839 MDP0000190871 MDP0000191148 MDP0000191157 MDP0000191231 MDP0000191299 MDP0000191379 MDP0000191466 MDP0000191584
MDP0000191663 MDP0000191667 MDP0000191798 MDP0000191837 MDP0000191853 MDP0000191926 MDP0000192074 MDP0000192207 MDP0000192271 MDP0000192272 MDP0000192364 MDP0000192432 MDP0000192433 MDP0000192438 MDP0000192468 MDP0000192489 MDP0000192506 MDP0000192591 MDP0000192617 MDP0000192638 MDP0000192671 MDP0000192776 MDP0000192796 MDP0000192797 MDP0000192819
MDP0000192967 MDP0000192979 MDP0000193127 MDP0000193189 MDP0000193201 MDP0000193244 MDP0000193465 MDP0000193489 MDP0000193605 MDP0000193639 MDP0000193664 MDP0000193810 MDP0000193819 MDP0000193828 MDP0000193853 MDP0000193907 MDP0000193908 MDP0000193947 MDP0000194053 MDP0000194107 MDP0000194111 MDP0000194473 MDP0000194507 MDP0000194538 MDP0000194748
MDP0000194880 MDP0000194930 MDP0000195207 MDP0000195225 MDP0000195251 MDP0000195381 MDP0000195460 MDP0000195508 MDP0000195573 MDP0000195579 MDP0000195583 MDP0000195636 MDP0000195713 MDP0000195741 MDP0000195743 MDP0000195781 MDP0000195904 MDP0000195929 MDP0000195980 MDP0000196018 MDP0000196040 MDP0000196125 MDP0000196313 MDP0000196361 MDP0000196372
MDP0000196402 MDP0000196408 MDP0000196435 MDP0000196436 MDP0000196474 MDP0000196515 MDP0000196545 MDP0000196647 MDP0000196801 MDP0000196816 MDP0000196867 MDP0000196961 MDP0000197013 MDP0000197117 MDP0000197306 MDP0000197339 MDP0000197361 MDP0000197386 MDP0000197472 MDP0000197480 MDP0000197509 MDP0000197511 MDP0000197531 MDP0000197624 MDP0000197702
MDP0000197812 MDP0000197818 MDP0000197833 MDP0000197907 MDP0000198012 MDP0000198026 MDP0000198047 MDP0000198103 MDP0000198126 MDP0000198152 MDP0000198183 MDP0000198209 MDP0000198232 MDP0000198243 MDP0000198320 MDP0000198340 MDP0000198407 MDP0000198447 MDP0000198482 MDP0000198534 MDP0000198539 MDP0000198602 MDP0000198740 MDP0000198822 MDP0000198839
MDP0000198955 MDP0000198994 MDP0000199002 MDP0000199036 MDP0000199093 MDP0000199110 MDP0000199145 MDP0000199269 MDP0000199343 MDP0000199411 MDP0000199524 MDP0000199531 MDP0000199561 MDP0000199652 MDP0000199661 MDP0000199698 MDP0000199738 MDP0000199795 MDP0000199896 MDP0000199921 MDP0000199927 MDP0000199983 MDP0000199989 MDP0000200089 MDP0000200122
MDP0000200132 MDP0000200171 MDP0000200224 MDP0000200228 MDP0000200231 MDP0000200232 MDP0000200243 MDP0000200319 MDP0000200376 MDP0000200423 MDP0000200455 MDP0000200608 MDP0000200614 MDP0000200649 MDP0000200682 MDP0000200718 MDP0000200799 MDP0000200810 MDP0000200818 MDP0000200820 MDP0000200971 MDP0000200985 MDP0000201011 MDP0000201016 MDP0000201074
MDP0000201082 MDP0000201095 MDP0000201105 MDP0000201173 MDP0000201205 MDP0000201265 MDP0000201420 MDP0000201427 MDP0000201554 MDP0000201639 MDP0000201655 MDP0000201744 MDP0000201745 MDP0000201766 MDP0000201775 MDP0000201796 MDP0000201797 MDP0000201853 MDP0000201910 MDP0000201958 MDP0000202103 MDP0000202242 MDP0000202256 MDP0000202334 MDP0000202473
MDP0000202656 MDP0000202657 MDP0000202690 MDP0000202726 MDP0000202870 MDP0000203157 MDP0000203241 MDP0000203242 MDP0000203250 MDP0000203274 MDP0000203275 MDP0000203385 MDP0000203391 MDP0000203443 MDP0000203462 MDP0000203679 MDP0000203688 MDP0000203723 MDP0000203779 MDP0000203790 MDP0000203812 MDP0000203818 MDP0000203838 MDP0000203847 MDP0000203867
MDP0000203930 MDP0000203941 MDP0000204017 MDP0000204077 MDP0000204143 MDP0000204437 MDP0000204446 MDP0000204516 MDP0000204575 MDP0000204777 MDP0000204794 MDP0000204933 MDP0000205001 MDP0000205026 MDP0000205080 MDP0000205102 MDP0000205111 MDP0000205145 MDP0000205176 MDP0000205256 MDP0000205433 MDP0000205688 MDP0000205741 MDP0000205760 MDP0000205874
MDP0000205890 MDP0000205938 MDP0000205955 MDP0000205957 MDP0000206102 MDP0000206144 MDP0000206186 MDP0000206276 MDP0000206298 MDP0000206605 MDP0000206646 MDP0000206692 MDP0000206711 MDP0000206763 MDP0000206834 MDP0000206858 MDP0000206889 MDP0000206954 MDP0000206961 MDP0000207019 MDP0000207160 MDP0000207352 MDP0000207423 MDP0000207564 MDP0000207571
MDP0000207588 MDP0000207620 MDP0000207708 MDP0000207754 MDP0000207761 MDP0000207762 MDP0000207829 MDP0000207938 MDP0000208022 MDP0000208025 MDP0000208042 MDP0000208065 MDP0000208072 MDP0000208092 MDP0000208137 MDP0000208201 MDP0000208202 MDP0000208207 MDP0000208220 MDP0000208228 MDP0000208242 MDP0000208275 MDP0000208348 MDP0000208403 MDP0000208404
MDP0000208420 MDP0000208457 MDP0000208514 MDP0000208585 MDP0000208689 MDP0000208709 MDP0000208718 MDP0000208815 MDP0000208843 MDP0000208913 MDP0000208929 MDP0000209004 MDP0000209022 MDP0000209144 MDP0000209153 MDP0000209431 MDP0000209470 MDP0000209502 MDP0000209577 MDP0000209598 MDP0000209633 MDP0000209662 MDP0000209790 MDP0000209865 MDP0000209887
MDP0000209890 MDP0000209947 MDP0000210084 MDP0000210087 MDP0000210114 MDP0000210166 MDP0000210295 MDP0000210334 MDP0000210336 MDP0000210353 MDP0000210355 MDP0000210372 MDP0000210400 MDP0000210488 MDP0000210492 MDP0000210716 MDP0000210785 MDP0000210840 MDP0000210865 MDP0000210921 MDP0000211080 MDP0000211150 MDP0000211229 MDP0000211280 MDP0000211294
MDP0000211533 MDP0000211541 MDP0000211581 MDP0000211593 MDP0000211600 MDP0000211630 MDP0000211698 MDP0000211730 MDP0000211777 MDP0000211810 MDP0000211851 MDP0000211904 MDP0000211988 MDP0000212007 MDP0000212159 MDP0000212160 MDP0000212365 MDP0000212441 MDP0000212442 MDP0000212496 MDP0000212626 MDP0000212667 MDP0000212751 MDP0000212760 MDP0000212849
MDP0000212857 MDP0000212901 MDP0000212924 MDP0000212948 MDP0000212954 MDP0000213126 MDP0000213147 MDP0000213169 MDP0000213264 MDP0000213280 MDP0000213291 MDP0000213300 MDP0000213393 MDP0000213404 MDP0000213421 MDP0000213448 MDP0000213481 MDP0000213489 MDP0000213517 MDP0000213531 MDP0000213574 MDP0000213697 MDP0000213713 MDP0000213813 MDP0000213893
MDP0000213940 MDP0000213946 MDP0000214236 MDP0000214451 MDP0000214488 MDP0000214678 MDP0000214692 MDP0000214773 MDP0000214822 MDP0000214924 MDP0000214954 MDP0000215026 MDP0000215071 MDP0000215073 MDP0000215116 MDP0000215191 MDP0000215219 MDP0000215270 MDP0000215279 MDP0000215296 MDP0000215332 MDP0000215409 MDP0000215498 MDP0000215609 MDP0000215635
MDP0000215643 MDP0000215663 MDP0000215674 MDP0000215780 MDP0000215846 MDP0000215866 MDP0000215920 MDP0000215925 MDP0000215990 MDP0000216269 MDP0000216573 MDP0000216602 MDP0000216608 MDP0000216696 MDP0000216825 MDP0000216840 MDP0000216918 MDP0000216978 MDP0000217046 MDP0000217128 MDP0000217138 MDP0000217310 MDP0000217330 MDP0000217355 MDP0000217406
MDP0000217467 MDP0000217485 MDP0000217510 MDP0000217687 MDP0000217860 MDP0000217945 MDP0000218031 MDP0000218073 MDP0000218097 MDP0000218175 MDP0000218204 MDP0000218362 MDP0000218367 MDP0000218397 MDP0000218466 MDP0000218469 MDP0000218522 MDP0000218549 MDP0000218640 MDP0000218652 MDP0000218729 MDP0000218737 MDP0000218859 MDP0000218911 MDP0000218940
MDP0000218945 MDP0000218992 MDP0000219003 MDP0000219014 MDP0000219089 MDP0000219102 MDP0000219110 MDP0000219162 MDP0000219273 MDP0000219283 MDP0000219443 MDP0000219482 MDP0000219483 MDP0000219539 MDP0000219552 MDP0000219689 MDP0000219690 MDP0000219695 MDP0000219841 MDP0000220038 MDP0000220074 MDP0000220095 MDP0000220114 MDP0000220179 MDP0000220242
MDP0000220285 MDP0000220301 MDP0000220392 MDP0000220454 MDP0000220511 MDP0000220519 MDP0000220526 MDP0000220549 MDP0000220589 MDP0000220590 MDP0000220633 MDP0000220684 MDP0000220731 MDP0000220906 MDP0000221154 MDP0000221160 MDP0000221211 MDP0000221561 MDP0000221634 MDP0000221635 MDP0000221637 MDP0000221643 MDP0000221702 MDP0000221771 MDP0000221859
